Organism: Natrialba taiwanensis DSM 12281. Proteins placed by automatic annotation (unreviewed entries).

Sub-pathway: chorismate from D-erythrose 4-phosphate and phosphoenolpyruvate
Step 3 of 7: 3-dehydroquinate dehydratase (EC 4.2.1.10). Genes: aroD (C484_13550, L9ZVY1)
  3-dehydroquinate = 3-dehydroshikimate + H2O [RHEA:21096]
Step 4 of 7: shikimate dehydrogenase (NADP(+)) (EC 1.1.1.25). Genes: aroE (C484_13460, L9ZSF1)
  shikimate + NADP(+) = 3-dehydroshikimate + NADPH + H(+) [RHEA:17737]
Step 5 of 7: shikimate kinase (EC 2.7.1.71). Genes: aroK (C484_20702, L9ZG26)
  shikimate + ATP = 3-phosphoshikimate + ADP + H(+) [RHEA:13121]
Step 6 of 7: 3-phosphoshikimate 1-carboxyvinyltransferase (EC 2.5.1.19). Genes: aroA (C484_09099, M0A120)
  3-phosphoshikimate + phosphoenolpyruvate = 5-O-(1-carboxyvinyl)-3-phosphoshikimate + phosphate [RHEA:21256]
Step 7 of 7: chorismate synthase (EC 4.2.3.5). Genes: aroC (C484_09104, M0A2B3)
  5-O-(1-carboxyvinyl)-3-phosphoshikimate = chorismate + phosphate [RHEA:21020]

Pathway: chorismate biosynthesis (metabolic intermediate biosynthesis) in Natrialba taiwanensis DSM 12281.
